XMP biosynthesis via de novo pathway in Saccharothrix variisporea

Class: Purine metabolism. Proteins placed by automatic annotation (unreviewed entries).

Sub-pathway: XMP from IMP
Step 1 of 1: IMP dehydrogenase (EC 1.1.1.205). Genes: guaB (DFJ66_5501, A0A495XI41)
  IMP + NAD(+) + H2O = XMP + NADH + H(+) [RHEA:11708]
